Glycosylphosphatidylinositol-anchor biosynthesis in Amblyomma variegatum

Class: Glycolipid biosynthesis. Proteins placed by automatic annotation (unreviewed entries).

Other members. Genes: F0JAC4
